EMBL GEMs Bradyrhizobium lablabi CCBAU 23086: Lipids
Organism: Bradyrhizobium lablabi CCBAU 23086
5 reactions and 2 genes.
The model file names no subsystems; reactions are grouped by the subsystem or pathway that their identifiers have in BiGG, VMH, KEGG or MetaCyc, so a group may be only a fragment of its pathway.

1. Acetyl CoA C acyltransferase  decanoyl CoA, EC 2.3.1.16
   Acetyl-CoA + Decanoyl CoA <=> 3-Oxododecanoyl-CoA + CoA  (cytosol)
   Genes: WP_057860757.1

2. Acetyl CoA C acyltransferase  dodecanoyl CoA
   Acetyl-CoA + Dodecanoyl CoA n C120CoA <=> 3-Oxotetradecanoyl-CoA + CoA  (cytosol)
   Genes: WP_057860757.1

3. Acyl CoA dehydrogenase  2 methylbutnoyl CoA, EC 1.3.99.2
   O2 + 2 2-Methylbutanoyl-CoA => 2 H2O + 2 Trans-2-Methylbut-2-enoyl-CoA  (cytosol)
   Genes: WP_057856620.1

4. Acyl CoA dehydrogenase  decanoyl CoA, EC 1.1.1, 1.3.99.3
   NAD+ + Decanoyl CoA <=> Trans-Dec-2-enoyl-CoA + H+ + NADH  (cytosol)
   Genes: WP_057856620.1

5. Acyl CoA dehydrogenase  dodecanoyl CoA
   NAD+ + Dodecanoyl CoA n C120CoA <=> H+ + NADH + Trans Dodec 2 enoyl CoA  (cytosol)
   Genes: WP_057856620.1

Genes: WP_057860757.1, WP_057856620.1